Pathway: Tryptophan metabolism - Halorientalis pallida MBLA0170
KEGG pathway hpal00380
Organism: Halorientalis pallida MBLA0170
The steps and any description are KEGG's general ones. This genome's genes are matched to them by orthology.
Only part of this genome's gene assignments is listed here.
Class: Metabolism > Amino acid metabolism

## Reactions
* 2-Oxoadipate => Glutaryl-CoA. 2-Oxoadipate + CoA + NAD+ <=> Glutaryl-CoA + CO2 + NADH + H+ (R01933, EC 1.2.1.-). Catalysed by dihydrolipoyl dehydrogenase: lpdA (ACOZ4N_16265).
